A KEGG organism pathway
Organism: Faecalibacterium taiwanense (Prokaryotes > Bacteria > Clostridia > Faecalibacterium)
The steps and any description are KEGG's general ones. This genome's genes are matched to them by orthology.
Only part of this genome's gene assignments is listed here.

## Reactions
  L-Tyrosine => L-Tyrosyl-tRNA(Tyr). ATP + L-Tyrosine + tRNA(Tyr) <=> AMP + Diphosphate + L-Tyrosyl-tRNA(Tyr) (R02918, EC 6.1.1.1). Catalysed by tyrosyl-tRNA synthetase: tyrS (PXT33_008185).
  L-Arginine => L-Arginyl-tRNA(Arg). ATP + L-Arginine + tRNA(Arg) <=> AMP + Diphosphate + L-Arginyl-tRNA(Arg) (R03646, EC 6.1.1.19). Catalysed by arginyl-tRNA synthetase: argS (PXT33_011010).
  L-Cysteine => L-Cysteinyl-tRNA(Cys). ATP + L-Cysteine + tRNA(Cys) <=> AMP + Diphosphate + L-Cysteinyl-tRNA(Cys) (R03650, EC 6.1.1.16). Catalysed by cysteinyl-tRNA synthetase: cysS (PXT33_002455).
  L-Glutamine => Glutaminyl-tRNA. ATP + L-Glutamine + tRNA(Gln) <=> AMP + Diphosphate + Glutaminyl-tRNA (R03652, EC 6.1.1.18). Catalysed by glutaminyl-tRNA synthetase: PXT33_012985.
  L-Histidine => L-Histidyl-tRNA(His). ATP + L-Histidine + tRNA(His) <=> AMP + Diphosphate + L-Histidyl-tRNA(His) (R03655, EC 6.1.1.21). Catalysed by histidyl-tRNA synthetase: hisS (PXT33_005635).
  L-Isoleucine => L-Isoleucyl-tRNA(Ile). ATP + L-Isoleucine + tRNA(Ile) <=> AMP + Diphosphate + L-Isoleucyl-tRNA(Ile) (R03656, EC 6.1.1.5). Catalysed by isoleucyl-tRNA synthetase: ileS (PXT33_008560).
  L-Leucine => L-Leucyl-tRNA. ATP + L-Leucine + tRNA(Leu) <=> AMP + Diphosphate + L-Leucyl-tRNA (R03657, EC 6.1.1.4). Catalysed by leucyl-tRNA synthetase: leuS (PXT33_010395).
  L-Lysine => L-Lysyl-tRNA. ATP + L-Lysine + tRNA(Lys) <=> AMP + Diphosphate + L-Lysyl-tRNA (R03658, EC 6.1.1.6). Catalysed by lysyl-tRNA synthetase, class II: lysS (PXT33_012115).
  L-Methionine => L-Methionyl-tRNA. ATP + L-Methionine + tRNA(Met) <=> AMP + Diphosphate + L-Methionyl-tRNA (R03659, EC 6.1.1.10). Catalysed by methionyl-tRNA synthetase: metG (PXT33_010960).
  L-Methionyl-tRNA + 10-Formyltetrahydrofolate <=> Tetrahydrofolate + N-Formylmethionyl-tRNA (R03940, EC 2.1.2.9). Catalysed by methionyl-tRNA formyltransferase: fmt (PXT33_007180).
  L-Phenylalanine => L-Phenylalanyl-tRNA(Phe). ATP + L-Phenylalanine + tRNA(Phe) <=> AMP + Diphosphate + L-Phenylalanyl-tRNA(Phe) (R03660, EC 6.1.1.20). Catalysed by phenylalanyl-tRNA synthetase alpha chain: pheS (PXT33_009400); phenylalanyl-tRNA synthetase beta chain: pheT (PXT33_009395).
  L-Proline => L-Prolyl-tRNA(Pro). ATP + L-Proline + tRNA(Pro) <=> AMP + Diphosphate + L-Prolyl-tRNA(Pro) (R03661, EC 6.1.1.15). Catalysed by prolyl-tRNA synthetase: proS (PXT33_006600).
  L-Serine => L-Seryl-tRNA(Ser). ATP + L-Serine + tRNA(Ser) <=> AMP + Diphosphate + L-Seryl-tRNA(Ser) (R03662, EC 6.1.1.11). Catalysed by seryl-tRNA synthetase: serS (PXT33_000695).
  L-Threonine => L-Threonyl-tRNA(Thr). ATP + L-Threonine + tRNA(Thr) <=> AMP + Diphosphate + L-Threonyl-tRNA(Thr) (R03663, EC 6.1.1.3). Catalysed by threonyl-tRNA synthetase: thrS (PXT33_000330).
  L-Tryptophan => L-Tryptophanyl-tRNA(Trp). ATP + L-Tryptophan + tRNA(Trp) <=> AMP + Diphosphate + L-Tryptophanyl-tRNA(Trp) (R03664, EC 6.1.1.2). Catalysed by tryptophanyl-tRNA synthetase: trpS (PXT33_000370).
  L-Valine => L-Valyl-tRNA(Val). ATP + L-Valine + tRNA(Val) <=> AMP + Diphosphate + L-Valyl-tRNA(Val) (R03665, EC 6.1.1.9). Catalysed by valyl-tRNA synthetase: PXT33_005050.
  L-Aspartate => L-Aspartyl-tRNA(Asp). tRNA(Asp) + L-Aspartate + ATP <=> L-Aspartyl-tRNA(Asp) + Diphosphate + AMP (R05577, EC 6.1.1.12). Catalysed by aspartyl-tRNA synthetase: aspS (PXT33_007495).
  L-Glutamate => L-Glutamyl-tRNA(Glu). tRNA(Glu) + L-Glutamate + ATP <=> L-Glutamyl-tRNA(Glu) + Diphosphate + AMP (R05578, EC 6.1.1.17). Catalysed by glutamyl-tRNA synthetase: gluQRS (PXT33_000610), gltX (PXT33_002070).
  L-Serine => L-Seryl-tRNA(Sec). ATP + L-Serine + tRNA(Sec) <=> AMP + Diphosphate + L-Seryl-tRNA(Sec) (R08218, EC 6.1.1.11). Catalysed by seryl-tRNA synthetase: serS.

## Other genes on the map
  PXT33_000380: tRNA-Glu [K14224]
  PXT33_002275: tRNA-Ile [K14227]

This pathway is Aminoacyl-tRNA biosynthesis - Faecalibacterium taiwanense.
KEGG pathway ftk00970
Class: Genetic Information Processing > Translation
